Organism: Aspergillus bertholletiae. Proteins placed by automatic annotation (unreviewed entries).

Sub-pathway: L-leucine from 3-methyl-2-oxobutanoate
Step 2 of 4: 3-isopropylmalate dehydratase (EC 4.2.1.33). Genes: BDV26DRAFT_263082 (A0A5N7B681)
  (2R,3S)-3-isopropylmalate = (2S)-2-isopropylmalate [RHEA:32287]
Step 3 of 4: 3-isopropylmalate dehydrogenase (EC 1.1.1.85). Genes: BDV26DRAFT_203601 (A0A5N7B7W7), BDV26DRAFT_291666 (A0A5N7BBE1)
  (2R,3S)-3-isopropylmalate + NAD(+) = 4-methyl-2-oxopentanoate + CO2 + NADH [RHEA:32271]

Pathway: L-leucine biosynthesis (amino-acid biosynthesis) in Aspergillus bertholletiae.
